A KEGG organism pathway
Organism: Panthera uncia (snow leopard) (Eukaryotes > Animals > Mammals > Carnivora)
The steps and any description are KEGG's general ones. This genome's genes are matched to them by orthology.

[Interactions and regulation (reference wiring, genes placed by orthology)]
HGS binds TSG101.
PPIA group (PPIA, 125924938 [PPIA], 125931471 [PPIA], 125935170 [PPIA], 125939369 [PPIA]) binds TNPO3.
TNPO3 binds PPIA group.
RAN binds XPO1.
AFF4 binds CDK9, ELL3 group (ELL3, ELL, ELL2, 125932398 [ELL]) and MLLT3/MLLT1.
CDK9 phosphorylates NELFA/NELFB/NELFCD and SUPT4H1/SUPT5H.

[Genes]
FURIN (125910738): furin [K01349; EC 3.4.21.75]
CDK9 (125921506): cyclin-dependent kinase 9 [K02211; EC 2.7.11.22, 2.7.11.23]
125924938: LOW QUALITY PROTEIN: peptidyl-prolyl cis-trans isomerase A-like [K03767; EC 5.2.1.8]
PPIA (125929745): peptidyl-prolyl cis-trans isomerase A [K03767; EC 5.2.1.8]
125931471: peptidyl-prolyl cis-trans isomerase A-like [K03767; EC 5.2.1.8]
125935170: peptidyl-prolyl cis-trans isomerase A-like [K03767; EC 5.2.1.8]
125939369: peptidyl-prolyl cis-trans isomerase A-like [K03767; EC 5.2.1.8]
125929295: C-C chemokine receptor type 5-like [K04180]
CXCR4 (125911659): C-X-C chemokine receptor type 4 [K04189]
EP300 (125920347): histone acetyltransferase p300 [K04498; EC 2.3.1.48]
CREBBP (125927249): CREB-binding protein isoform X1 [K04498; EC 2.3.1.48]
KAT2B (125921652): histone acetyltransferase KAT2B [K06062; EC 2.3.1.48]
KAT2A (125926541): histone acetyltransferase KAT2A [K06062; EC 2.3.1.48]
125917982: T-cell surface glycoprotein CD4-like [K06454]
BST2 (125929212): bone marrow stromal antigen 2 isoform X1 [K06731]
RAN (125915045): GTP-binding nuclear protein Ran [K07936]
PIN1 (125930586): peptidyl-prolyl cis-trans isomerase NIMA-interacting 1 isoform X1 [K09578; EC 5.2.1.8]
125909929: microtubule-associated protein 1A [K10429]
MAP1S (125929214): microtubule-associated protein 1S [K10429]
MAP1B (125935725): microtubule-associated protein 1B [K10429]
SMARCB1 (125914870): SWI/SNF-related matrix-associated actin-dependent regulator of chromatin subfamily B member 1 isoform X1 [K11648]
125936184: E3 SUMO-protein ligase RanBP2 isoform X1 [K12172; EC 2.3.2.-]
HGS (125926252): hepatocyte growth factor-regulated tyrosine kinase substrate isoform X1 [K12182]
TSG101 (125913182): tumor susceptibility gene 101 protein [K12183]
CHMP4A (125909655): charged multivesicular body protein 4a isoform X1 [K12194]
CHMP4B (125936111): charged multivesicular body protein 4b [K12194]
CHMP6 (125926273): charged multivesicular body protein 6 [K12195]
VPS4B (125914477): vacuolar protein sorting-associated protein 4B [K12196]
VPS4A (125916295): vacuolar protein sorting-associated protein 4A isoform X1 [K12196]
PDCD6IP (125921456): programmed cell death 6-interacting protein isoform X1 [K12200]
XPO1 (125936251): exportin-1 isoform X1 [K14290]
NUP153 (125939535): nuclear pore complex protein Nup153 [K14296]
MX1 (125920699): interferon-induced GTP-binding protein Mx1 [K14754]
SUPT4H1 (125927443): transcription elongation factor SPT4 [K15171]
SUPT5H (125915201): transcription elongation factor SPT5 [K15172]
NELFA (125922557): negative elongation factor A [K15179]
NELFB (125923824): negative elongation factor B [K15180]
NELFCD (125936449): negative elongation factor C/D [K15181]
ELL3 (125909941): RNA polymerase II elongation factor ELL3 isoform X1 [K15183]
ELL (125929252): RNA polymerase II elongation factor ELL isoform X1 [K15183]
125932398: RNA polymerase II elongation factor ELL2-like [K15183]
ELL2 (125934316): RNA polymerase II elongation factor ELL2 [K15183]
AFF4 (125935471): AF4/FMR2 family member 4 [K15185]
MLLT3 (125925899): protein AF-9 isoform X1 [K15187]
MLLT1 (125928913): protein ENL isoform X1 [K15187]
TNPO3 (125930135): transportin-3 [K15436]
BICD1 (125918934): protein bicaudal D homolog 1 isoform X1 [K18739]
BICD2 (125925907): protein bicaudal D homolog 2 isoform X1 [K18739]
125919622: C->U-editing enzyme APOBEC3 [K18750; EC 3.5.4.-]
SAMHD1 (125936638): deoxynucleoside triphosphate triphosphohydrolase SAMHD1 isoform X1 [K22544; EC 3.1.5.-]
PSIP1 (125925749): PC4 and SFRS1-interacting protein isoform X1 [K25057]
SERINC5 (125935782): serine incorporator 5 [K25655]
SERINC3 (125936570): serine incorporator 3 [K25661]
FEZ1 (125939363): fasciculation and elongation protein zeta-1 isoform X1 [K25663]
MDFIC (125930074): MyoD family inhibitor domain-containing protein [K27688]

This pathway is Viral life cycle - HIV-1 - Panthera uncia (snow leopard).
KEGG pathway puc03250
Class: Genetic Information Processing > Information processing in viruses
